Gut microbiome atlas model msp_1405: Reactions with no subsystem (part 1 of 2)
Organism: unclassified Lachnospiraceae (metagenomic species pangenome msp_1405)
297 reactions.

- NADH + H+ + CoA-disulfide -> NAD + 2 CoA in the cytosol. CoA:NAD+ oxidoreductase (EC 1.8.1.14), no gene assigned.
- Phosphate + PPi -> H2O + Triphosphate in the cytosol. Triphosphate phosphohydrolase (EC 3.6.1.25, 3.6.1.1), no gene assigned.
- ADP + H+ + Triphosphate -> ATP + PPi in the cytosol. ATP:polyphosphate phosphotransferase (EC 2.7.4.1), no gene assigned.
- H2O + Adenosine 3-5-bisphosphate -> Phosphate + AMP + H+ in the cytosol. Adenosine 3',5'-bisphosphate 3'(2')-phosphohydrolase (EC 3.1.3.7), no gene assigned.
- ATP + D-Fructose -> ADP + D-fructose-6-phosphate in the cytosol. ATP:D-fructose 6-phosphotransferase (EC 2.7.1.1, 2.7.1.4), no gene assigned.
- PPi + D-fructose-6-phosphate -> Phosphate + H+ + D-fructose-1,6-bisphosphate in the cytosol. Pyrophosphate:D-fructose-6-phosphate 1-phosphotransferase (EC 2.7.1.90), no gene assigned.
- CTP + D-fructose-6-phosphate -> CDP + D-fructose-1,6-bisphosphate in the cytosol. CTP:D-fructose-6-phosphate 1-phosphotransferase (EC 2.7.1.11), no gene assigned.
- Phosphoenolpyruvate + CDP -> Pyruvate + CTP in the cytosol. CTP:pyruvate O2-phosphotransferase (EC 2.7.1.40), no gene assigned.
- H2O + Cystathionine <-> NH3 + Pyruvate + Homocysteine in the cytosol. Cystathionine L-homocysteine-lyase (deaminating) (EC 4.4.1.8), no gene assigned.
- TPP + ALCTT <-> Pyruvate + 2-Hydroxyethyl-ThPP in the cytosol. 2-Acetolactate pyruvate-lyase (carboxylating) (EC 2.2.1.6), no gene assigned.
- CoA + Pyruvate + Oxidizedferredoxin -> CO2 + Acetyl-CoA + H+ + Reducedferredoxin in the cytosol. rxn05938 (EC 1.2.7.1), no gene assigned.
- Acetyl-CoA + beta-D-Galactoside -> CoA + 6-Acetyl-beta-D-galactoside in the cytosol. Acyl-CoA:beta-D-galactoside 6-acetyltransferase (EC 2.3.1.18), no gene assigned.
- Acetyl-CoA + Carboxybiotin-carboxyl-carrier protein -> Malonyl-CoA + Holo-[carboxylase] in the cytosol. Acetyl-CoA:carbon-dioxide ligase (ADP-forming) (EC 6.4.1.2), no gene assigned.
- 54.613 H2O + 59.98 ATP + 0.001787 NAD + 4.5e-05 NADH + 0.000335 NADPH + 0.000112 NADP + 0.000168 CoA + 0.01128 NH3 + 0.000223 FAD + 0.000223 Pyridoxal phosphate + 0.000223 S-Adenosyl-L-methionine + 0.000279 Acetyl-CoA + 0.2557 L-Glutamate + 0.000223 Heme + 0.003008 Mn2+ + 0.5953 Glycine + 0.003008 Zn2+ + 0.4991 L-Alanine + 0.2091 GTP + 0.3334 L-Lysine + 0.2342 L-Aspartate + 0.000223 GSH + 0.00376 Sulfate + 0.2874 L-Arginine + 0.1298 CTP + 0.2557 L-Glutamine + 0.2097 L-Serine + 0.000223 TPP + 0.003008 Cu2+ + 0.1493 L-Methionine + 0.1401 UTP + 0.004512 Ca2+ + 0.05523 L-Tryptophan + 0.18 L-Phenylalanine + 0.134 L-Tyrosine + 3.1e-05 Malonyl-CoA + 9.8e-05 Succinyl-CoA + 0.08899 L-Cysteine + 0.000223 Tetrahydrofolate + 0.004512 Cl- + 0.4378 L-Leucine + 0.02481 dATP + 0.03327 Putrescine + 0.0921 L-Histidine + 0.000223 5-10-Methylenetetrahydrofolate + 0.2148 L-Proline + 0.2342 L-Asparagine + 0.003008 Co2+ + 0.4119 L-Valine + 0.2465 L-Threonine + 0.000223 10-Formyltetrahydrofolate + 0.000223 Chorismate + 0.000223 Riboflavin + 0.02561 dGTP + 0.007519 Mg + 0.006744 Spermidine + 0.2823 L-Isoleucine + 0.000223 5-Methyltetrahydrofolate + 0.02561 dCTP + 0.02481 TTP + 0.000223 Siroheme + 5.5e-05 Bactoprenyl diphosphate + 0.006767 Fe2+ + 0.006767 fe3 + 0.001345 two linked disacharide tripeptide murein units (uncrosslinked, middle of chain) + 0.000605 two disacharide linked murein units, tripeptide crosslinked tetrapeptide (A2pm->D-ala) (middle of chain) + 0.005381 two linked disacharide tetrapeptide murein units (uncrosslinked, middle of chain) + 0.005448 two disacharide linked murein units, tetrapeptide corsslinked tetrapeptide (A2pm->D-ala) (middle of chain) + 0.000673 three disacharide linked murein units (tetrapeptide crosslinked tetrapeptide (A2pm->D-ala) & tetrapeptide corsslinked tetrapeptide (A2pm->D-ala)) (middle of chain) -> 59.81 ADP + 58.8062 Phosphate + 0.7498 PPi + 59.81 H+ + Biomass in the cytosol. Biomass_Bacteria, no gene assigned.
- ATP + H2CO3 + Holo-[carboxylase] <-> ADP + Phosphate + H+ + Carboxybiotin-carboxyl-carrier protein in the cytosol. biotin-carboxyl-carrier-protein:carbon-dioxide ligase (ADP-forming) (EC 6.3.4.14), no gene assigned.
- Acetyl-CoA + Spermidine -> CoA + H+ + N8-Acetylspermidine in the cytosol. Spermidine acetyltransferase (N8) (EC 2.3.1.57), no gene assigned.
- 2 Acetyl-CoA + Spermine -> 2 CoA + 2 H+ + N1,N12-Diacetylspermine in the cytosol. Spermidine acetyltransferase (spermine) (EC 2.3.1.57), no gene assigned.
- CO2 + H+ + Succinyl-CoA + Reducedferredoxin <-> CoA + 2-Oxoglutarate + Oxidizedferredoxin in the cytosol. 2-oxoglutarate synthase (rev) (EC 1.2.7.3), no gene assigned.
- NADH + 2-Oxoglutarate + H+ -> NAD + 2-Hydroxyglutarate in the cytosol. rxn11732 (EC 1.1.1.95), no gene assigned.
- 2 Oxidizedferredoxin + H2 -> 2 H+ + 2 Reducedferredoxin in the cytosol. Reduced ferredoxin:H+ oxidoreductase (EC 1.12.7.2), no gene assigned.
- CoA + 2-Oxobutyrate + Oxidizedferredoxin <-> CO2 + H+ + Propionyl-CoA + Reducedferredoxin in the cytosol. 2-oxobutanoate:ferredoxin 2-oxidoreductase (CoA-propionylating) (EC 1.2.7.1, 1.2.7.2), no gene assigned.
- NADH + Oxidizedferredoxin -> NAD + H+ + Reducedferredoxin in the cytosol. Ferredoxin:NAD oxidoreductase (EC 1.18.1.3), no gene assigned.
- Pyruvate + H+ + Protein N-pros-phosphohistidine -> Phosphoenolpyruvate + Protein histidine in the cytosol. Phosphoenolpyruvate:protein-L-histidine N-pros-phosphotransferase (EC 2.7.3.9), no gene assigned.
- UDP + Phosphoenolpyruvate -> Pyruvate + UTP in the cytosol. UTP:pyruvate O2-phosphotransferase (EC 2.7.1.40), no gene assigned.
- CoA + Pyruvate + FMN + H+ -> CO2 + Acetyl-CoA + FMNH2 in the cytosol. PDH2 (EC 1.2.7.1), no gene assigned.
- 5-10-Methylenetetrahydrofolate + dUMP + FMNH2 <-> FMN + Tetrahydrofolate + dTMP in the cytosol. TMDSf (EC 2.1.1.45), no gene assigned.
- H2O + Pyruvate + Glyceraldehyde3-phosphate -> Phosphate + CO2 + 1-Deoxy-D-xylulose in the cytosol. Hypothetical enzyme, no gene assigned.
- L-Tyrosine + L-Cysteine + 1-Deoxy-D-xylulose -> H2O + CO2 + NH3 + Pyruvate + 2 H+ + 4-Methyl-5--2-hydroxyethyl-thiazole + 4-Hydroxy-benzylalcohol in the cytosol. thiazole synthesis from xylulose, no gene assigned.
- Pyruvate + dCTP <-> Phosphoenolpyruvate + dCDP in the cytosol. rxn90004 (EC 2.7.1.40), no gene assigned.
- Phosphoenolpyruvate + IDP -> Pyruvate + ITP in the cytosol. ITP:pyruvate O2-phosphotransferase (EC 2.7.1.40), no gene assigned.
- Pyruvate + TTP <-> Phosphoenolpyruvate + dTDP in the cytosol. rxn90005 (EC 2.7.1.40), no gene assigned.
- ITP + D-fructose-6-phosphate -> IDP + D-fructose-1,6-bisphosphate in the cytosol. ITP:D-fructose-6-phosphate 1-phosphotransferase (EC 2.7.1.11), no gene assigned.
- ITP + Sedoheptulose7-phosphate -> IDP + Sedoheptulose 1,7-bisphosphate in the cytosol. ITP:Sedoheptulose 7-phosphate 1-phosphotransferase (EC 2.7.1.11), no gene assigned.
- NAD + 4-Hydroxy-benzylalcohol <-> NADH + H+ + p-Hydroxybenzaldehyde in the cytosol. 4-hydroxy-benzyl-alcohol dehydrogenase, no gene assigned.
- UTP + D-fructose-6-phosphate -> UDP + D-fructose-1,6-bisphosphate in the cytosol. UTP:D-fructose-6-phosphate 1-phosphotransferase (EC 2.7.1.11), no gene assigned.
- UTP + Sedoheptulose7-phosphate -> UDP + Sedoheptulose 1,7-bisphosphate in the cytosol. UTP:Sedoheptulose 7-phosphate 1-phosphotransferase (EC 2.7.1.11), no gene assigned.
- 2-Oxobutyrate + 2-Hydroxyethyl-ThPP -> TPP + 2-Aceto-2-hydroxybutanoate in the cytosol. (S)-2-Aceto-2-hydroxybutanoate pyruvate-lyase (carboxylating) (EC 2.2.1.6), no gene assigned.
- TPP + D-Xylulose5-phosphate <-> Glyceraldehyde3-phosphate + 2-(1,2-Dihydroxyethyl)-TPP in the cytosol. D-xylulose-5-phosphate:thiamin diphosphate (EC 2.2.1.1, 2.2.1.3), no gene assigned.
- TPP + Sedoheptulose7-phosphate <-> ribose-5-phosphate + 2-(1,2-Dihydroxyethyl)-TPP in the cytosol. D-Sedoheptulose-7-phosphate:thiamin diphosphate (EC 2.2.1.1), no gene assigned.
- CTP + Sedoheptulose7-phosphate -> CDP + Sedoheptulose 1,7-bisphosphate in the cytosol. CTP:Sedoheptulose 7-phosphate 1-phosphotransferase (EC 2.7.1.11), no gene assigned.
- CTP + 1,2-didodecanoyl-sn-glycerol 3-phosphate <-> PPi + CDP-1,2-didodecanoylglycerol in the cytosol. CDP-diacylglycerol synthetase (n-C12:0) (EC 2.7.7.41), no gene assigned.
- Glycerol-3-phosphate + CDP-1,2-didodecanoylglycerol <-> CMP + Phosphatidylglycerophosphate didodecanoyl in the cytosol. Phosphatidylglycerol synthase (n-C12:0) (EC 2.7.8.5), no gene assigned.
- CTP + 1,2-ditetradecanoyl-sn-glycerol 3-phosphate <-> PPi + CDP-1,2-ditetradecanoylglycerol in the cytosol. CDP-diacylglycerol synthetase (n-C14:0) (EC 2.7.7.41), no gene assigned.
- Glycerol-3-phosphate + CDP-1,2-ditetradecanoylglycerol <-> CMP + Phosphatidylglycerophosphate ditetradecanoyl in the cytosol. Phosphatidylglycerol synthase (n-C14:0) (EC 2.7.8.5), no gene assigned.
- CTP + 1,2-ditetradec-7-enoyl-sn-glycerol 3-phosphate <-> PPi + CDP-1,2-ditetradec-7-enoylglycerol in the cytosol. CDP-diacylglycerol synthetase (n-C14:1) (EC 2.7.7.41), no gene assigned.
- Glycerol-3-phosphate + CDP-1,2-ditetradec-7-enoylglycerol <-> CMP + Phosphatidylglycerophosphate ditetradec-7-enoyl in the cytosol. Phosphatidylglycerol synthase (n-C14:1) (EC 2.7.8.5), no gene assigned.
- CTP + 1,2-dihexadecanoyl-sn-glycerol 3-phosphate <-> PPi + CDP-1,2-dihexadecanoylglycerol in the cytosol. CDP-diacylglycerol synthetase (n-C16:0) (EC 2.7.7.41), no gene assigned.
- Glycerol-3-phosphate + CDP-1,2-dihexadecanoylglycerol -> CMP + Phosphatidylglycerophosphate dihexadecanoyl in the cytosol. Phosphatidylglycerol synthase (n-C16:0) (EC 2.7.8.5), no gene assigned.
- CTP + 1,2-dihexadec-9-enoyl-sn-glycerol 3-phosphate <-> PPi + CDP-1,2-dihexadec-9-enoylglycerol in the cytosol. CDP-diacylglycerol synthetase (n-C16:1) (EC 2.7.7.41), no gene assigned.
- Glycerol-3-phosphate + CDP-1,2-dihexadec-9-enoylglycerol <-> CMP + Phosphatidylglycerophosphate dihexadec-9-enoyl in the cytosol. Phosphatidylglycerol synthase (n-C16:1) (EC 2.7.8.5), no gene assigned.
- CTP + 1,2-dioctadecanoyl-sn-glycerol 3-phosphate <-> PPi + CDP-1,2-dioctadecanoylglycerol in the cytosol. CDP-diacylglycerol synthetase (n-C18:0) (EC 2.7.7.41), no gene assigned.
- Glycerol-3-phosphate + CDP-1,2-dioctadecanoylglycerol <-> CMP + Phosphatidylglycerophosphate dioctadecanoyl in the cytosol. Phosphatidylglycerol synthase (n-C18:0) (EC 2.7.8.5), no gene assigned.
- CTP + 1,2-dioctadec-11-enoyl-sn-glycerol 3-phosphate <-> PPi + CDP-1,2-dioctadec-11-enoylglycerol in the cytosol. CDP-diacylglycerol synthetase (n-C18:1) (EC 2.7.7.41), no gene assigned.
- Glycerol-3-phosphate + CDP-1,2-dioctadec-11-enoylglycerol <-> CMP + Phosphatidylglycerophosphate dioctadec-11-enoyl in the cytosol. Phosphatidylglycerol synthase (n-C18:1) (EC 2.7.8.5), no gene assigned.
- CTP + flavodoxin (reduced) <-> H2O + dCTP + flavodoxin (oxidized) in the cytosol. ribonucleoside-triphosphate reductase (CTP) (flavodoxin), no gene assigned.
- NADPH + H+ + flavodoxin (oxidized) <-> NADP + flavodoxin (reduced) in the cytosol. flavodoxin reductase (NADPH) (EC 1.18.1.2), no gene assigned.
- ATP + flavodoxin (reduced) <-> H2O + dATP + flavodoxin (oxidized) in the cytosol. ribonucleoside-triphosphate reductase (ATP) (flavodoxin), no gene assigned.
- CTP + Mevalonic acid -> CDP + 5-phosphomevalonate in the cytosol. mevalonate kinase (ctp) (EC 2.7.1.36), no gene assigned.
- CTP + L-Cysteine + 4-phosphopantothenate -> Phosphate + H+ + CDP + (R)-4'-Phosphopantothenoyl-L-cysteine in the cytosol. phosphopantothenate-cysteine ligase (EC 6.3.2.5), no gene assigned.
- CTP + 1,2-diisoheptadecanoyl-sn-glycerol 3-phosphate <-> PPi + CDP-1,2-diisoheptadecanoylglycerol in the cytosol. isoheptadecanoyl-phosphatidate cytidylyltransferase (EC 2.7.7.41), no gene assigned.
- Glycerol-3-phosphate + CDP-1,2-diisoheptadecanoylglycerol -> CMP + Diisoheptadecanoylphosphatidylglycerophosphate in the cytosol. isoheptadecanoyl-CDPdiacylglycerol:sn-glycerol-3-phosphate 3-phosphatidyltransferase (EC 2.7.8.5), no gene assigned.
- CTP + 1,2-dianteisoheptadecanoyl-sn-glycerol 3-phosphate <-> PPi + CDP-1,2-dianteisoheptadecanoylglycerol in the cytosol. anteisoheptadecanoyl-phosphatidate cytidylyltransferase (EC 2.7.7.41), no gene assigned.
- Glycerol-3-phosphate + CDP-1,2-dianteisoheptadecanoylglycerol -> CMP + Dianteisoheptadecanoylphosphatidylglycerophosphate in the cytosol. anteisoheptadecanoyl-CDPdiacylglycerol:sn-glycerol-3-phosphate 3-phosphatidyltransferase (EC 2.7.8.5), no gene assigned.
- CTP + 1,2-diisotetradecanoyl-sn-glycerol 3-phosphate <-> PPi + CDP-1,2-diisotetradecanoylglycerol in the cytosol. isotetradecanoyl-phosphatidate cytidylyltransferase (EC 2.7.7.41), no gene assigned.
- Glycerol-3-phosphate + CDP-1,2-diisotetradecanoylglycerol -> CMP + Diisotetradecanoylphosphatidylglycerophosphate in the cytosol. isotetradecanoyl-CDPdiacylglycerol:sn-glycerol-3-phosphate 3-phosphatidyltransferase (EC 2.7.8.5), no gene assigned.
- CTP + 1,2-diisopentadecanoyl-sn-glycerol 3-phosphate <-> PPi + CDP-1,2-diisopentadecanoylglycerol in the cytosol. isopentadecanoyl-phosphatidate cytidylyltransferase (EC 2.7.7.41), no gene assigned.
- Glycerol-3-phosphate + CDP-1,2-diisopentadecanoylglycerol -> CMP + Diisopentadecanoylphosphatidylglycerophosphate in the cytosol. isopentadecanoyl-CDPdiacylglycerol:sn-glycerol-3-phosphate 3-phosphatidyltransferase (EC 2.7.8.5), no gene assigned.
- CTP + 1,2-dianteisopentadecanoyl-sn-glycerol 3-phosphate <-> PPi + CDP-1,2-dianteisopentadecanoylglycerol in the cytosol. anteisopentadecanoyl-phosphatidate cytidylyltransferase (EC 2.7.7.41), no gene assigned.
- Glycerol-3-phosphate + CDP-1,2-dianteisopentadecanoylglycerol -> CMP + Dianteisopentadecanoylphosphatidylglycerophosphate in the cytosol. anteisopentadecanoyl-CDPdiacylglycerol:sn-glycerol-3-phosphate 3-phosphatidyltransferase (EC 2.7.8.5), no gene assigned.
- CTP + 1,2-diisohexadecanoyl-sn-glycerol 3-phosphate <-> PPi + CDP-1,2-diisohexadecanoylglycerol in the cytosol. isohexadecanoyl-phosphatidate cytidylyltransferase (EC 2.7.7.41), no gene assigned.
- Glycerol-3-phosphate + CDP-1,2-diisohexadecanoylglycerol -> CMP + Diisohexadecanoylphosphatidylglycerophosphate in the cytosol. isohexadecanoyl-CDPdiacylglycerol:sn-glycerol-3-phosphate 3-phosphatidyltransferase (EC 2.7.8.5), no gene assigned.
- NADP + trans-1,2-Dihydrobenzene-1,2-diol -> NADPH + H+ + Catechol in the cytosol. trans-1,2-dihydrobenzene-1,2-diol:NADP+ oxidoreductase (EC 1.3.1.20), no gene assigned.
- H2O + Glycerophosphodiester -> Alcohol + Glycerol-3-phosphate in the cytosol. Glycerophosphodiester glycerophosphohydrolase (EC 3.1.4.46), no gene assigned.
- Glycerol-3-phosphate + 0.1 Palmitoyl-CoA + 0.03 strcoa + 0.03 Myristoyl-CoA + 0.07 fa11coa + 0.17 fa12coa + 0.01 fa1coa + 0.2 fa3coa + 0.34 fa4coa + 0.05 fa6coa <-> CoA + 0.01 1ag3p_BS in the cytosol. G3POA_BS (EC 2.3.1.15), no gene assigned.
- Glycerol-3-phosphate + 0.1 Palmitoyl-CoA + 0.03 strcoa + 0.03 Myristoyl-CoA + 0.07 Iso-C17:0 CoA + 0.17 Anteiso-C17:0 CoA + 0.01 Iso-C14:0 CoA + 0.2 Iso-C15:0 CoA + 0.34 Anteiso-C15:0 CoA + 0.05 Iso-C16:0 CoA <-> CoA + 0.01 1ag3p_BS in the cytosol. glycerol-3-phosphate O-acyltransferase (EC 2.3.1.15), no gene assigned.
- Glycerol-3-phosphate + Dodecanoyl-ACP -> ACP + 1-dodecanoyl-sn-glycerol 3-phosphate in the cytosol. glycerol-3-phosphate acyltransferase (C12:0) (EC 2.3.1.15), no gene assigned.
- Tetradecenoyl-ACP + 1-tetradec-7-enoyl-sn-glycerol 3-phosphate <-> ACP + 1,2-ditetradec-7-enoyl-sn-glycerol 3-phosphate in the cytosol. 1-tetradec-7-enoyl-sn-glycerol 3-phosphate O-acyltransferase (n-C14:1) (EC 2.3.1.51), no gene assigned.
- Octadecenoyl-ACP + 1-octadec-11-enoyl-sn-glycerol 3-phosphate <-> ACP + 1,2-dioctadec-11-enoyl-sn-glycerol 3-phosphate in the cytosol. 1-octadec-7-enoyl-sn-glycerol 3-phosphate O-acyltransferase (n-C18:1) (EC 2.3.1.51), no gene assigned.
- Glycerol-3-phosphate + Tetradecenoyl-ACP <-> ACP + 1-tetradec-7-enoyl-sn-glycerol 3-phosphate in the cytosol. glycerol-3-phosphate acyltransferase (C14:1) (EC 2.3.1.15), no gene assigned.
- Glycerol-3-phosphate + Octadecenoyl-ACP <-> ACP + 1-octadec-11-enoyl-sn-glycerol 3-phosphate in the cytosol. glycerol-3-phosphate acyltransferase (C18:1) (EC 2.3.1.15), no gene assigned.
- H2O + 1-octadec-11-enoyl-sn-glycerol 3-phosphate -> H+ + Glycerol-3-phosphate + octadecenoate in the cytosol. Lysophospholipase L1 (2-acylglycerophosphotidate, n-C18:1) (periplasm) (EC 3.1.1.5), no gene assigned.
- Glycerol-3-phosphate + Myristoyl-ACP -> ACP + 1-tetradecanoyl-sn-glycerol 3-phosphate in the cytosol. glycerol-3-phosphate acyltransferase (C14:0) (EC 2.3.1.15), no gene assigned.
- Myristoyl-ACP + 1-tetradecanoyl-sn-glycerol 3-phosphate -> ACP + 1,2-ditetradecanoyl-sn-glycerol 3-phosphate in the cytosol. 1-tetradecanoyl-sn-glycerol 3-phosphate O-acyltransferase (n-C14:0) (EC 2.3.1.51), no gene assigned.
- H2O + 1-tetradecanoyl-sn-glycerol 3-phosphate -> H+ + Glycerol-3-phosphate + Myristic acid in the cytosol. Lysophospholipase L1 (2-acylglycerophosphotidate, n-C14:0) (periplasm) (EC 3.1.1.5), no gene assigned.
- Glycerol-3-phosphate + Palmitoyl-ACP -> ACP + 1-hexadecanoyl-sn-glycerol 3-phosphate in the cytosol. glycerol-3-phosphate acyltransferase (C16:0) (EC 2.3.1.15), no gene assigned.
- Palmitoyl-ACP + 1-hexadecanoyl-sn-glycerol 3-phosphate -> ACP + 1,2-dihexadecanoyl-sn-glycerol 3-phosphate in the cytosol. 1-hexadecanoyl-sn-glycerol 3-phosphate O-acyltransferase (n-C16:0) (EC 2.3.1.51), no gene assigned.
- H2O + 1-hexadecanoyl-sn-glycerol 3-phosphate -> H+ + Glycerol-3-phosphate + Palmitate in the cytosol. Lysophospholipase L1 (2-acylglycerophosphotidate, n-C16:0) (periplasm) (EC 3.1.1.5), no gene assigned.
- Glycerol-3-phosphate + Hexadecenoyl-ACP -> ACP + 1-hexadec-9-enoyl-sn-glycerol 3-phosphate in the cytosol. glycerol-3-phosphate acyltransferase (C16:1) (EC 2.3.1.15), no gene assigned.
- Hexadecenoyl-ACP + 1-hexadec-9-enoyl-sn-glycerol 3-phosphate -> ACP + 1,2-dihexadec-9-enoyl-sn-glycerol 3-phosphate in the cytosol. 1-hexadec-7-enoyl-sn-glycerol 3-phosphate O-acyltransferase (n-C16:1) (EC 2.3.1.51), no gene assigned.
- H2O + 1-hexadec-9-enoyl-sn-glycerol 3-phosphate -> H+ + Glycerol-3-phosphate + hexadecenoate in the cytosol. Lysophospholipase L1 (2-acylglycerophosphotidate, n-C16:1) (periplasm) (EC 3.1.1.5), no gene assigned.
- Glycerol-3-phosphate + Octadecanoyl-ACP -> ACP + 1-octadecanoyl-sn-glycerol 3-phosphate in the cytosol. glycerol-3-phosphate acyltransferase (C18:0) (EC 2.3.1.15), no gene assigned.
- Octadecanoyl-ACP + 1-octadecanoyl-sn-glycerol 3-phosphate -> ACP + 1,2-dioctadecanoyl-sn-glycerol 3-phosphate in the cytosol. 1-octadecanoyl-sn-glycerol 3-phosphate O-acyltransferase (n-C18:0) (EC 2.3.1.51), no gene assigned.
- H2O + 1-octadecanoyl-sn-glycerol 3-phosphate -> H+ + Glycerol-3-phosphate + ocdca in the cytosol. Lysophospholipase L1 (2-acylglycerophosphotidate, n-C18:0) (periplasm) (EC 3.1.1.5), no gene assigned.
- Glycerol-3-phosphate + Palmitoyl-CoA -> CoA + 1-hexadecanoyl-sn-glycerol 3-phosphate in the cytosol. palmitoyl-glycerol-3-phosphate O-acyltransferase (EC 2.3.1.15), no gene assigned.
- Palmitoyl-CoA + 1-hexadecanoyl-sn-glycerol 3-phosphate -> CoA + 1,2-dihexadecanoyl-sn-glycerol 3-phosphate in the cytosol. palmitoyl-1-acylglycerol-3-phosphate O-acyltransferase (EC 2.3.1.51), no gene assigned.
- Glycerol-3-phosphate + Myristoyl-CoA -> CoA + 1-tetradecanoyl-sn-glycerol 3-phosphate in the cytosol. myristoyl-glycerol-3-phosphate O-acyltransferase (EC 2.3.1.15), no gene assigned.
- Myristoyl-CoA + 1-tetradecanoyl-sn-glycerol 3-phosphate -> CoA + 1,2-ditetradecanoyl-sn-glycerol 3-phosphate in the cytosol. myristoyl-1-acylglycerol-3-phosphate O-acyltransferase (EC 2.3.1.51), no gene assigned.
- Glycerol-3-phosphate + fa11coa -> CoA + 1-isoheptadecanoyl-sn-glycerol 3-phosphate in the cytosol. isoheptadecanoyl-glycerol-3-phosphate O-acyltransferase (EC 2.3.1.15), no gene assigned.
- fa11coa + 1-isoheptadecanoyl-sn-glycerol 3-phosphate -> CoA + 1,2-diisoheptadecanoyl-sn-glycerol 3-phosphate in the cytosol. isoheptadecanoyl-1-acylglycerol-3-phosphate O-acyltransferase (EC 2.3.1.51), no gene assigned.
- Glycerol-3-phosphate + fa12coa -> CoA + 1-anteisoheptadecanoyl-sn-glycerol 3-phosphate in the cytosol. anteisoheptadecanoyl-glycerol-3-phosphate O-acyltransferase (EC 2.3.1.15), no gene assigned.
- fa12coa + 1-anteisoheptadecanoyl-sn-glycerol 3-phosphate -> CoA + 1,2-dianteisoheptadecanoyl-sn-glycerol 3-phosphate in the cytosol. anteisoheptadecanoyl-1-acylglycerol-3-phosphate O-acyltransferase (EC 2.3.1.51), no gene assigned.
- Glycerol-3-phosphate + fa1coa -> CoA + 1-isotetradecanoyl-sn-glycerol 3-phosphate in the cytosol. isotetradecanoyl-glycerol-3-phosphate O-acyltransferase (EC 2.3.1.15), no gene assigned.
- fa1coa + 1-isotetradecanoyl-sn-glycerol 3-phosphate -> CoA + 1,2-diisotetradecanoyl-sn-glycerol 3-phosphate in the cytosol. isotetradecanoyl-1-acylglycerol-3-phosphate O-acyltransferase (EC 2.3.1.51), no gene assigned.
- Glycerol-3-phosphate + fa3coa -> CoA + 1-isopentadecanoyl-sn-glycerol 3-phosphate in the cytosol. isopentadecanoyl-glycerol-3-phosphate O-acyltransferase (EC 2.3.1.15), no gene assigned.
- fa3coa + 1-isopentadecanoyl-sn-glycerol 3-phosphate -> CoA + 1,2-diisopentadecanoyl-sn-glycerol 3-phosphate in the cytosol. isopentadecanoyl-1-acylglycerol-3-phosphate O-acyltransferase (EC 2.3.1.51), no gene assigned.
- Glycerol-3-phosphate + fa4coa -> CoA + 1-anteisopentadecanoyl-sn-glycerol 3-phosphate in the cytosol. anteisopentadecanoyl-glycerol-3-phosphate O-acyltransferase (EC 2.3.1.15), no gene assigned.
- fa4coa + 1-anteisopentadecanoyl-sn-glycerol 3-phosphate -> CoA + 1,2-dianteisopentadecanoyl-sn-glycerol 3-phosphate in the cytosol. anteisopentadecanoyl-1-acylglycerol-3-phosphate O-acyltransferase (EC 2.3.1.51), no gene assigned.
- Glycerol-3-phosphate + fa6coa -> CoA + 1-isohexadecanoyl-sn-glycerol 3-phosphate in the cytosol. isohexadecanoyl-glycerol-3-phosphate O-acyltransferase (EC 2.3.1.15), no gene assigned.
- fa6coa + 1-isohexadecanoyl-sn-glycerol 3-phosphate -> CoA + 1,2-diisohexadecanoyl-sn-glycerol 3-phosphate in the cytosol. isohexadecanoyl-1-acylglycerol-3-phosphate O-acyltransferase (EC 2.3.1.51), no gene assigned.
- strcoa + 1-octadecanoyl-sn-glycerol 3-phosphate -> CoA + 1,2-dioctadecanoyl-sn-glycerol 3-phosphate in the cytosol. stearoyl-1-acylglycerol-3-phosphate O-acyltransferase (EC 2.3.1.51), no gene assigned.
- H2O + 1-tetradec-7-enoyl-sn-glycerol 3-phosphate -> H+ + Glycerol-3-phosphate + tetradecenoate in the cytosol. Lysophospholipase L1 (2-acylglycerophosphotidate, n-C14:1) (periplasm) (EC 3.1.1.5), no gene assigned.
- Dodecanoyl-ACP + 1-dodecanoyl-sn-glycerol 3-phosphate -> ACP + 1,2-didodecanoyl-sn-glycerol 3-phosphate in the cytosol. 1-tetradecanoyl-sn-glycerol 3-phosphate O-acyltransferase (n-C12:0) (EC 2.3.1.51), no gene assigned.
- H2O + 1-dodecanoyl-sn-glycerol 3-phosphate -> H+ + Glycerol-3-phosphate + ddca in the cytosol. Lysophospholipase L1 (2-acylglycerophosphotidate, n-C12:0) (periplasm) (EC 3.1.1.5), no gene assigned.
- H2O + sn-glycero-3-Phospho-1-inositol -> Glycerol-3-phosphate + L-Inositol in the cytosol. sn-Glycero-3-phospho-1-inositol glycerophosphohydrolase (EC 3.1.4.44, 3.1.4.46), no gene assigned.
- H2O + S-Ribosylhomocysteine -> D-Ribose + Homocysteine in the cytosol. S-(5-deoxy-D-ribos-5-yl)-L-homocysteine homocysteine-lyase (EC 4.4.1.21), no gene assigned.
- Citrate <-> Isocitrate in the cytosol. citrate hydro-lyase (EC 4.2.1.3), no gene assigned.
- ATP + L-Glutamate + 10-Formyltetrahydrofolate -> ADP + Phosphate + H+ + 10-Formyl-THF-L-glutamate in the cytosol. 10-Formyltetrahydrofolate:L-glutamate ligase (ADP-forming) (EC 6.3.2.12, 6.3.2.17), no gene assigned.
- ATP + L-Glutamate + 10-Formyl-THF-L-glutamate -> ADP + Phosphate + H+ + 10-Formyl-THF-polyglutamate in the cytosol. 10-Formyltetrahydrofolyl L-glutamate:L-glutamate gamma-ligase (EC 6.3.2.17), no gene assigned.
- H2O + Lactose-6-phosphate -> Phosphate + H+ + LACT in the cytosol. Lactose 6-phosphate galactohydrolase (EC 3.2.1.23), no gene assigned.
- H2O + LACT -> D-Glucose + Galactose in the cytosol. Lactose galactohydrolase (EC 3.2.1.108, 3.2.1.23), no gene assigned.
- Maltose + Maltohexaose <-> D-Glucose + Maltoheptaose in the cytosol. Amylomaltase (maltohexaose) (EC 2.4.1.25), no gene assigned.
- H2O + alpha-Methyl-D-glucoside <-> D-Glucose + Methanol in the cytosol. beta-glucosidase (methyl-alpha-D-glucoside) (EC 3.2.1.21), no gene assigned.
- H2O + beta-Methylglucoside <-> D-Glucose + Methanol in the cytosol. beta-glucosidase (EC 3.2.1.21), no gene assigned.
- beta D-Galactose <-> Galactose in the cytosol. aldose-1-epimerase (EC 5.1.3.3), no gene assigned.
- H2O + Brachiose -> 2 D-Glucose in the cytosol. Isomaltose 6-alpha-D-glucanohydrolase (EC 3.2.1.10), no gene assigned.
- Phosphate + H+ + Nebularine <-> Purine + Ribose 1-phosphate in the cytosol. Purine nucleoside:orthophosphate ribosyltransferase (EC 2.4.2.1), no gene assigned.
- NADPH + H+ + 5-Dehydroshikimate -> NADP + Shikimate in the cytosol. Shikimate:NADP+ 5-oxidoreductase (EC 1.1.1.25), no gene assigned.
- H2O + 3-Lysolecithin -> Carboxylic acid + H+ + Glycerophosphocholine in the cytosol. 2-Acyl-sn-glycero-3-phosphocholine acylhydrolase (EC 3.1.1.5), no gene assigned.
- H2O + D-O-Phosphoserine -> Phosphate + H+ + D-Serine in the cytosol. D-O-Phosphoserine phosphohydrolase (EC 3.1.3.3), no gene assigned.
- H2O + NAD + 2-Propyn-1-al -> NADH + 2 H+ + Propynoate in the cytosol. 2-Propyn-1-al:NAD+ oxidoreductase (EC 1.2.1.3), no gene assigned.
- 2-Oxo-3-hydroxyisovalerate -> ALCTT in the cytosol. 2-Acetolactate methylmutase (EC 5.4.99.3, 1.1.1.86), no gene assigned.
- H2O + Galactosylglycerol -> Glycerol + Galactose in the cytosol. Galactosylglycerol galactohydrolase (EC 3.2.1.23), no gene assigned.
- H2O + Digalactosylceramide -> Galactose + Cerebroside in the cytosol. Digalactosylceramide galactohydrolase (EC 3.2.1.22), no gene assigned.
- H2O + N-Acetylmuramoyl-Ala <-> L-Alanine + N-Acetyl-D-muramoate in the cytosol. N-Acetylmuramoyl-Ala amidohydrolase (EC 3.5.1.28), no gene assigned.
- H2O + N-Acetylmuramoyl-Ala <-> L-Alanine + N-Acetylmuramate in the cytosol. N-Acetylmuramoyl-Ala amidohydrolase (EC 3.5.1.28), no gene assigned.
- H2O + Glycodeoxycholate <-> Glycine + Deoxycholate in the cytosol. Glycodeoxycholate amidohydrolase (EC 3.5.1.24), no gene assigned.
- H2O + Taurodeoxycholate <-> Taurine + Deoxycholate in the cytosol. Taurodeoxycholate amidohydrolase (EC 3.5.1.24), no gene assigned.
- H2O + 1-Alkenylglycerophosphocholine -> H+ + Glycerophosphocholine + Alkenate in the cytosol. 1-(1-Alkenyl)-sn-glycero-3-phosphocholine acylhydrolase (EC 3.1.1.5), no gene assigned.
- H2O + ATP + Selenomethionine <-> Phosphate + PPi + Se-Adenosylselenomethionine in the cytosol. ATP:L-methione S-adenosyltransferase (EC 2.5.1.6), no gene assigned.
- NAD + 5beta-Cholestane-3alpha,7alpha,26-triol <-> NADH + H+ + 3alpha,7alpha-Dihydroxy-5beta-cholestan-26-al in the cytosol. rxn03282 (EC 1.1.1.1), no gene assigned.
- H2O + NAD + 3alpha,7alpha-Dihydroxy-5beta-cholestan-26-al -> NADH + 2 H+ + 3alpha,7alpha-Dihydroxy-5beta-cholestanate in the cytosol. 3alpha,7alpha-Dihydroxy-5beta-cholestan-26-al:NAD+ oxidoreductase (EC 1.2.1.3), no gene assigned.
- 2 H2O + 4 H+ + Bilirubin-bisglucuronoside -> 2 Glucuronate + D-Urobilinogen in the cytosol. Bilirubin beta-diglucuronide glucuronosohydrolase (EC 3.2.1.31), no gene assigned.
- 2 H2O + 6 H+ + Bilirubin-bisglucuronoside + Donor <-> 2 Glucuronate + D-Urobilinogen + Oxidized donor in the cytosol. Bilirubin beta-diglucuronide glucuronosohydrolase (EC 1.-.-.-, 3.2.1.31), no gene assigned.
- UDP-N-acetylglucosamine + N-acetylmuramoyl-L-alanyl-D-glutamyl-L-lysyl-D-alanyl-D-alanine-diphosphoundecaprenol <-> UDP + Undecaprenyl-diphospho-N-acetylmuramoyl-(N-acetylglucosamine)-L-alanyl-D-glutamyl-L-lysyl-D-alanyl-D-alanine in the cytosol. UDP-N-acetylglucosamine-N-acetylmuramyl-(pentapeptide)pyrophosphoryl-undecaprenol N-acetylglucosamine transferase (EC 2.4.1.227), no gene assigned.
- ATP + NH3 + Undecaprenyl-diphospho-N-acetylmuramoyl-(N-acetylglucosamine)-L-alanyl-D-glutamyl-L-lysyl-D-alanyl-D-alanine -> ADP + Phosphate + H+ + Undecaprenyl-diphospho-N-acetylmuramoyl-(N-acetylglucosamine)-L-alanyl-D-glutaminyl-L-lysyl-D-alanyl-D-alanine in the cytosol. Undecaprenyl-diphospho-N-acetylmuramoyl-(N-acetylglucosamine)- (EC 6.3.1.2), no gene assigned.
- ATP + NH3 + Undecaprenyl-diphospho-N-acetylmuramoyl--N-acetylglucosamine-L-ala-D-glu-meso-2-6-diaminopimeloyl-D-ala-D-ala -> ADP + Phosphate + H+ + Undecaprenyl-diphospho-N-acetylmuramoyl-(N-acetylglucosamine)-L-alanyl-D-glutaminyl-meso-2,6-diaminopimeloyl-D-alanyl-D-alanine in the cytosol. Undecaprenyl-diphospho-N-acetylmuramoyl-(N-acetylglucosamine)- (EC 6.3.1.2), no gene assigned.
- H2O + GA1 -> Galactose + GA2 in the cytosol. Gal-beta1->3GalNAc-beta1->4Gal-beta1->4Glc-beta1->1'Cer (EC 3.2.1.23), no gene assigned.
- trans-3-Chloro-2-propene-1-ol -> 2 H+ + 3-Chloroallyl aldehyde in the cytosol. rxn03548 (EC 1.1.1.1), no gene assigned.
- H2O + 3-Chloroallyl aldehyde -> 3 H+ + cis-3-Chloroacrylic acid in the cytosol. ADPglucose:sn-glycerol-3-phosphate 2-beta-D-glucosyltransferase (EC 1.2.1.3), no gene assigned.